# Naphthalene degradation - Skermania pinensis
KEGG pathway spin00626
Organism: Skermania pinensis (Prokaryotes > Bacteria > Actinomycetota > Skermania)
The steps and any description are KEGG's general ones. This genome's genes are matched to them by orthology.
Class: Metabolism > Xenobiotics biodegradation and metabolism

Reactions
- 1-Hydroxymethylnaphthalene => 1-Naphthaldehyde. 1-Hydroxymethylnaphthalene + NAD+ <=> 1-Naphthaldehyde + NADH + H+ (R06917, EC 1.1.1.1). Catalysed by alcohol dehydrogenase: KV203_00130; S-(hydroxymethyl)glutathione dehydrogenase / alcohol dehydrogenase: KV203_06375.
- (2-Naphthyl)methanol => 2-Naphthaldehyde. (2-Naphthyl)methanol + NAD+ <=> 2-Naphthaldehyde + NADH + H+ (R06927, EC 1.1.1.1). Catalysed by alcohol dehydrogenase: KV203_00130; S-(hydroxymethyl)glutathione dehydrogenase / alcohol dehydrogenase: KV203_06375.
